Fatty acid biosynthesis in Chryseobacterium limigenitum

Class: Lipid metabolism. Proteins placed by automatic annotation (unreviewed entries).

Member: beta-ketoacyl-[acyl-carrier-protein] synthase III (EC 2.3.1.180). Genes: fabH (SAMN05216324_107109, A0A1K2IQC7), fabH (SAMN05216324_11175, A0A1K2IT38)
  malonyl-[ACP] + acetyl-CoA + H(+) = 3-oxobutanoyl-[ACP] + CO2 + CoA [RHEA:12080]
Member: 3-oxoacyl-[acyl-carrier-protein] reductase (EC 1.1.1.100). Genes: SAMN05216324_105265 (A0A1K2INB1)
  a (3R)-hydroxyacyl-[ACP] + NADP(+) = a 3-oxoacyl-[ACP] + NADPH + H(+) [RHEA:17397]
Member: beta-ketoacyl-[acyl-carrier-protein] synthase I (EC 2.3.1.41); beta-ketoacyl-[acyl-carrier-protein] synthase II (EC 2.3.1.179). Genes: SAMN05216324_10234 (A0A1K2IF63), SAMN05216324_12541 (A0A1K2IWF7)
  a fatty acyl-[ACP] + malonyl-[ACP] + H(+) = a 3-oxoacyl-[ACP] + holo-[ACP] + CO2 [RHEA:22836]
  (9Z)-hexadecenoyl-[ACP] + malonyl-[ACP] + H(+) = 3-oxo-(11Z)-octadecenoyl-[ACP] + holo-[ACP] + CO2 [RHEA:55040]
Other members. Genes: SAMN05216324_11275 (A0A1K2IU26), acpP (SAMN05216324_12542, A0A1K2IWG9)
